Sphingolipid metabolism - Pragia fontium
KEGG pathway pfq00600
Organism: Pragia fontium (Prokaryotes > Bacteria > Enterobacteria > Pragia)
The steps and any description are KEGG's general ones. This genome's genes are matched to them by orthology.
Class: Metabolism > Lipid metabolism

Reactions:
* Gangliotriaosylceramide-II3 sulfate => Lactosylceramide sulfate. Gangliotriaosylceramide-II3 sulfate + H2O <=> Lactosylceramide sulfate + N-Acetyl-D-galactosamine (R12963, EC 3.2.1.52). Catalysed by hexosaminidase: QQ39_04615.
* Globoside => alpha-D-Galactosyl-(1->4)-beta-D-galactosyl-(1->4)-beta-D-glucosyl-(1<->1)-ceramide. alpha-D-Galactosyl-(1->4)-beta-D-galactosyl-(1->4)-beta-D-glucosyl-(1<->1)-ceramide + N-Acetyl-D-galactosamine <=> Globoside + H2O (R04184, EC 3.2.1.52). Catalysed by hexosaminidase: QQ39_04615.
* N-Acetyl-D-galactosaminyl-(N-acetylneuraminyl)-D-galactosyl-D-glucosylceramide => GM3. N-Acetyl-D-galactosaminyl-(N-acetylneuraminyl)-D-galactosyl-D-glucosylceramide + H2O <=> GM3 + N-Acetyl-D-galactosamine (R04586, EC 3.2.1.52). Catalysed by hexosaminidase: QQ39_04615.
* GA2 => Lactosylceramide. GA2 + H2O <=> Lactosylceramide + N-Acetyl-D-galactosamine (R03492, EC 3.2.1.52). Catalysed by hexosaminidase: QQ39_04615.
